Aminoacyl-tRNA biosynthesis - Erythrobacteraceae bacterium WH01K
KEGG pathway ebk00970
Organism: Erythrobacteraceae bacterium WH01K (Prokaryotes > Bacteria > Alphaproteobacteria > unclassified Erythrobacteraceae)
Projected from a reference pathway through KEGG orthologs, so not all of it need apply to this organism.
Only part of this genome's gene assignments is listed here.
Class: Genetic Information Processing > Translation

Reactions:
- L-Tyrosine => L-Tyrosyl-tRNA(Tyr). ATP + L-Tyrosine + tRNA(Tyr) <=> AMP + Diphosphate + L-Tyrosyl-tRNA(Tyr) (R02918, EC 6.1.1.1). Catalysed by tyrosyl-tRNA synthetase: tyrS (PF049_08905).
- L-Alanine => L-Alanyl-tRNA. ATP + L-Alanine + tRNA(Ala) <=> AMP + Diphosphate + L-Alanyl-tRNA (R03038, EC 6.1.1.7). Catalysed by alanyl-tRNA synthetase: alaS (PF049_10520).
- L-Arginine => L-Arginyl-tRNA(Arg). ATP + L-Arginine + tRNA(Arg) <=> AMP + Diphosphate + L-Arginyl-tRNA(Arg) (R03646, EC 6.1.1.19). Catalysed by arginyl-tRNA synthetase: argS (PF049_05420).
- L-Asparaginyl-tRNA(Asn) => L-Aspartyl-tRNA(Asn). L-Asparaginyl-tRNA(Asn) + L-Glutamate + Orthophosphate + ADP <=> L-Aspartyl-tRNA(Asn) + L-Glutamine + ATP + H2O (R04212, EC 6.3.5.6). Catalysed by aspartyl-tRNA(Asn)/glutamyl-tRNA(Gln) amidotransferase subunit A: gatA (PF049_05275); aspartyl-tRNA(Asn)/glutamyl-tRNA(Gln) amidotransferase subunit B: gatB (PF049_05285); aspartyl-tRNA(Asn)/glutamyl-tRNA(Gln) amidotransferase subunit C: gatC (PF049_05270).
- L-Cysteine => L-Cysteinyl-tRNA(Cys). ATP + L-Cysteine + tRNA(Cys) <=> AMP + Diphosphate + L-Cysteinyl-tRNA(Cys) (R03650, EC 6.1.1.16). Catalysed by cysteinyl-tRNA synthetase: cysS (PF049_11385).
- Glutaminyl-tRNA => L-Glutamyl-tRNA(Gln). Glutaminyl-tRNA + L-Glutamate + Orthophosphate + ADP <=> L-Glutamyl-tRNA(Gln) + L-Glutamine + ATP + H2O (R03905, EC 6.3.5.7). Catalysed by aspartyl-tRNA(Asn)/glutamyl-tRNA(Gln) amidotransferase subunit A: gatA; aspartyl-tRNA(Asn)/glutamyl-tRNA(Gln) amidotransferase subunit B: gatB; aspartyl-tRNA(Asn)/glutamyl-tRNA(Gln) amidotransferase subunit C: gatC.
- Glycine => Glycyl-tRNA(Gly). ATP + Glycine + tRNA(Gly) <=> AMP + Diphosphate + Glycyl-tRNA(Gly) (R03654, EC 6.1.1.14). Catalysed by glycyl-tRNA synthetase beta chain: glyS (PF049_08850).
- L-Histidine => L-Histidyl-tRNA(His). ATP + L-Histidine + tRNA(His) <=> AMP + Diphosphate + L-Histidyl-tRNA(His) (R03655, EC 6.1.1.21). Catalysed by histidyl-tRNA synthetase: hisS (PF049_01095).
- L-Isoleucine => L-Isoleucyl-tRNA(Ile). ATP + L-Isoleucine + tRNA(Ile) <=> AMP + Diphosphate + L-Isoleucyl-tRNA(Ile) (R03656, EC 6.1.1.5). Catalysed by isoleucyl-tRNA synthetase: ileS (PF049_01725).
- L-Leucine => L-Leucyl-tRNA. ATP + L-Leucine + tRNA(Leu) <=> AMP + Diphosphate + L-Leucyl-tRNA (R03657, EC 6.1.1.4). Catalysed by leucyl-tRNA synthetase: leuS (PF049_03110).
- L-Methionine => L-Methionyl-tRNA. ATP + L-Methionine + tRNA(Met) <=> AMP + Diphosphate + L-Methionyl-tRNA (R03659, EC 6.1.1.10). Catalysed by methionyl-tRNA synthetase: metG (PF049_09185).
- L-Methionyl-tRNA + 10-Formyltetrahydrofolate <=> Tetrahydrofolate + N-Formylmethionyl-tRNA (R03940, EC 2.1.2.9). Catalysed by methionyl-tRNA formyltransferase: fmt (PF049_05870).
- L-Phenylalanine => L-Phenylalanyl-tRNA(Phe). ATP + L-Phenylalanine + tRNA(Phe) <=> AMP + Diphosphate + L-Phenylalanyl-tRNA(Phe) (R03660, EC 6.1.1.20). Catalysed by phenylalanyl-tRNA synthetase alpha chain: pheS (PF049_01485); phenylalanyl-tRNA synthetase beta chain: pheT (PF049_01480).
- L-Proline => L-Prolyl-tRNA(Pro). ATP + L-Proline + tRNA(Pro) <=> AMP + Diphosphate + L-Prolyl-tRNA(Pro) (R03661, EC 6.1.1.15). Catalysed by prolyl-tRNA synthetase: proS (PF049_09075).
- L-Serine => L-Seryl-tRNA(Ser). ATP + L-Serine + tRNA(Ser) <=> AMP + Diphosphate + L-Seryl-tRNA(Ser) (R03662, EC 6.1.1.11). Catalysed by seryl-tRNA synthetase: serS (PF049_04890).
- L-Threonine => L-Threonyl-tRNA(Thr). ATP + L-Threonine + tRNA(Thr) <=> AMP + Diphosphate + L-Threonyl-tRNA(Thr) (R03663, EC 6.1.1.3). Catalysed by threonyl-tRNA synthetase: thrS (PF049_03005).
- L-Tryptophan => L-Tryptophanyl-tRNA(Trp). ATP + L-Tryptophan + tRNA(Trp) <=> AMP + Diphosphate + L-Tryptophanyl-tRNA(Trp) (R03664, EC 6.1.1.2). Catalysed by tryptophanyl-tRNA synthetase: trpS (PF049_13530).
- L-Aspartate => L-Aspartyl-tRNA(Asp). tRNA(Asp) + L-Aspartate + ATP <=> L-Aspartyl-tRNA(Asp) + Diphosphate + AMP (R05577, EC 6.1.1.12). Catalysed by aspartyl-tRNA synthetase: aspS (PF049_07085).
- L-Glutamate => L-Glutamyl-tRNA(Glu). tRNA(Glu) + L-Glutamate + ATP <=> L-Glutamyl-tRNA(Glu) + Diphosphate + AMP (R05578, EC 6.1.1.17). Catalysed by glutamyl-tRNA synthetase: gltX (PF049_00900), gltX (PF049_09460).
- L-Serine => L-Seryl-tRNA(Sec). ATP + L-Serine + tRNA(Sec) <=> AMP + Diphosphate + L-Seryl-tRNA(Sec) (R08218, EC 6.1.1.11). Catalysed by seryl-tRNA synthetase: serS.

Other genes on the map:
- PF049_07985: tRNA-Arg [K14219]
